Organism: Sutterella wadsworthensis HGA0223. Proteins placed by automatic annotation (unreviewed entries).

Member: lipid IVA 3-deoxy-D-manno-octulosonic acid transferase (EC 2.4.99.12). Genes: HMPREF1476_02151 (S3CAH0)
  lipid IVA (E. coli) + CMP-3-deoxy-beta-D-manno-octulosonate = alpha-Kdo-(2->6)-lipid IVA (E. coli) + CMP + H(+) [RHEA:28066]

Pathway: LPS core biosynthesis (bacterial outer membrane biogenesis) in Sutterella wadsworthensis HGA0223.
